Ubiquinone biosynthesis in Gryllotalpicola protaetiae 2DFW10M-5

Genome GCF_003627055.1 (Actinomycetota); 3 of 9 orthologous groups present.

- UbiH, 2-polyprenyl-6-methoxyphenol hydroxylase (COG0654; EC 1.14.13.240): D7I44_RS08960 (WP_162940166.1, 503 aa), D7I44_RS11185 (WP_120789565.1, 393 aa), D7I44_RS18455 (WP_220093829.1, 766 aa)
  a 2-(all-trans-polyprenyl)phenol + NADPH + O2 + H(+) = a 3-(all-trans-polyprenyl)benzene-1,2-diol + NADP(+) + H2O
- AarF, Probable protein kinase of UbiI (COG0661): D7I44_RS11680 (WP_120789655.1, 565 aa)
- UbiG, 2-polyprenyl-6-hydroxyphenol methylase (COG2227; EC 2.1.1.222): D7I44_RS03475 (WP_162940031.1, 272 aa), D7I44_RS03810 (WP_245979991.1, 229 aa), D7I44_RS17190 (WP_120790603.1, 191 aa)
  a 3-(all-trans-polyprenyl)benzene-1,2-diol + S-adenosyl-L-methionine = a 2-methoxy-6-(all-trans-polyprenyl)phenol + S-adenosyl-L-homocysteine + H(+)
Not found in this genome: UbiC (COG3161), UbiA (COG0382), UbiD (COG0043), UbiX (COG0163), COQ7 (COG2941), COQ4 (COG5031)
